Organism: Populus trichocarpa
Source: PlantGSEA

Genes (2):
- Potri.003G057400
- Potri.001G176600

Set: KEGG_GIBBERELLIN_3-BETA-DIOXYGENASE
gibberellin 3-beta-dioxygenase
